AGORA2 Paeniclostridium sordellii CBA7122: genome-scale metabolic model of Paeniclostridium sordellii CBA7122 (version 2.01)
AGORA2 reconstructs the metabolism of human-associated microbes: drafts from KBase/ModelSEED refined with the DEMETER pipeline (Heinken et al. 2023, PMID 36658342).

The model has 1076 reactions, 993 metabolites and 685 genes. Metabolites by compartment: cytoplasm 852, extracellular 141.
Reactions are grouped by the subsystem they have in other AGORA2 strains.

Subsystems (reactions, genes):
- Glycerophospholipid metabolism: 151, 21
- Exchange/demand reaction: 151, 111
- Transport, extracellular: 150, 129
- Fatty acid synthesis: 81, 8
- Nucleotide interconversion: 44, 33
- Cell wall biosynthesis: 37, 23
- Glycolysis/gluconeogenesis: 29, 27
- Vitamin B12 metabolism: 23, 12
- Folate metabolism: 23, 17
- Pyrimidine synthesis: 22, 16
- Pyruvate metabolism: 18, 21
- Peptide metabolism: 18, 7
- Valine, leucine, and isoleucine metabolism: 17, 3
- Arginine and proline metabolism: 16, 34
- Aminosugar metabolism: 16, 19
- Terpenoid backbone biosynthesis: 14, 10
- Phenylalanine metabolism: 13, 9
- Pentose phosphate pathway: 13, 14
- Citric acid cycle: 12, 11
- Methionine and cysteine metabolism: 12, 14
- Pyrimidine catabolism: 12, 11
- Purine synthesis: 11, 9
- Ubiquinone and other terpenoid-quinone biosynthesis: 11, 1
- Glycine, serine, alanine, and threonine metabolism: 11, 11
- Purine catabolism: 9, 11
- CoA synthesis: 9, 7
- Vitamin B2 metabolism: 9, 8
- Propanoate metabolism: 9, 6
- NAD metabolism: 9, 10
- Glutamate metabolism: 8, 11
- Butanoate metabolism: 7, 5
- Glyoxylate and dicarboxylate metabolism: 7, 5
- Thiamine metabolism: 7, 10
- Alanine and aspartate metabolism: 6, 13
- Respiration: 6, 9
- Galactose metabolism: 6, 10
- Biotin metabolism: 5, 7
- Heme synthesis: 5, 5
- Lysine metabolism: 5, 6
- Vitamin B6 metabolism: 5, 3
- Fructose and mannose metabolism: 5, 5
- Histidine metabolism: 5, 5
- Nucleotide salvage pathway: 4, 5
- Urea cycle: 4, 4
- Cholesterol metabolism: 4, 5
- Starch and sucrose metabolism: 4, 4
- Beta-alanine metabolism: 3, 1
- Plant polysaccharide degradation: 3, 1
- Tyrosine metabolism: 2, 10
- Pentose and glucuronate interconversions: 2, 2
- Tryptophan metabolism: 2, 1
- Fatty acid oxidation: 2, 3
- Glutathione metabolism: 2, 7
- Sulfur metabolism: 2, 4
- tRNA Charging: 2, 2
- ROS detoxification: 2, 5
- Benzoate degradation: 1, 0
- Tetrahydrobiopterin metabolism: 1, 1
- Miscellaneous: 1, 1
- Naphthalene degradation: 1, 1
- Unassigned: 1, 3
- Oxidative phosphorylation: 1, 1
- Lipoate metabolism: 1, 1
- Biosynthesis of siderophore group nonribosomal peptides: 1, 1
- Selenoamino acid metabolism: 1, 1
- Others: 1, 1
- Reactions with no subsystem: 1, 0